Path2Models BMID000000141591: Lysine degradation
Organism: Rickettsia montanensis (strain OSU 85-930)
3 reactions and 3 genes.
The model assigns no subsystems; reactions are grouped by the KEGG pathway of their KEGG reaction, so a group may be only a fragment of its pathway. Arrows are two-way because the pipeline did not curate directions.

1. Acetyl-CoA:acetyl-CoA C-acetyltransferase (MNXR341_i), EC 2.3.1.16, 2.3.1.9
   CoA + acetoacetyl-CoA(4-) <-> 2 acetyl-CoA(4-)  (intracellular)
   Genes: MCI_02925

2. 2-Oxoadipate:lipoamde 2-oxidoreductase(decarboxylating and acceptor-succinylating) (MNXR48472_i), EC 1.2.4.2
   2 H(+) + 2-oxoadipate(2-) + Enzyme N6-(lipoyl)lysine <-> CO(2) + [Dihydrolipoyllysine-residue succinyltransferase] S-glutaryldihydrolipoyllysine  (intracellular)
   Genes: MCI_05375

3. Glutaryl-CoA:dihydrolipoamide S-succinyltransferase (MNXR15077_i), EC 2.3.1.61
   dihydrolipoylprotein + glutaryl-CoA(5-) <-> CoA + [Dihydrolipoyllysine-residue succinyltransferase] S-glutaryldihydrolipoyllysine  (intracellular)
   Genes: MCI_05370